L-lysine degradation via saccharopine pathway in Trametes cinnabarina

Class: Amino-acid degradation. Proteins placed by automatic annotation (unreviewed entries).

Other members. Genes: BN946_scf184761.g12 (A0A060SEG5)
